One subsystem of AGORA2 Aeromonas veronii AVNIH1, a genome-scale metabolic model of Aeromonas veronii AVNIH1, version 2.01: 5 reactions and 7 genes.

1. Sulfate adenyltransferase, EC 2.7.7.4
   ATP + GTP + H2O + sulfate -> 5-adenylyl sulfate(2-) + GDP + phosphate + Diphosphate  (cytosol)
   Genes: Aeromonas_veronii_AVNIH1__.RAST.CDS.3316 and Aeromonas_veronii_AVNIH1__.RAST.CDS.3315
   MetaNetX MNXR69878

2. sulfite reductase (NADPH2), EC 1.8.2.2
   3 H2O + Hydrogen sulfide + 3 NADP+ <-> 5 H+ + 3 NADPH + Sulfite  (cytosol)
   Genes: Aeromonas_veronii_AVNIH1__.RAST.CDS.3562 and Aeromonas_veronii_AVNIH1__.RAST.CDS.3563
   MetaNetX MNXR84247

3. Thiosulfate Sulfurtransferase, EC 2.8.1.1
   hydrogen cyanide + thiosulfate(2-) <-> H+ + Sulfite + thiocyanate  (cytosol)
   Genes: Aeromonas_veronii_AVNIH1__.RAST.CDS.2510
   MetaNetX MNXR68599

4. AMP,sulfite:thioredoxin-disulfide oxidoreductase(adenosine-5-phosphosulfate-forming), EC 1.8.4.10
   H2O + Phosphoadenosine phosphosulfate + Reduced thioredoxin -> AMP + 2 H+ + phosphate + Sulfite + Oxidized thioredoxin  (cytosol)
   Genes: Aeromonas_veronii_AVNIH1__.RAST.CDS.3561 and unknown gene
   MetaNetX MNXR81713

5. Thioredoxin reductase (EC 1.8.1.9)
   H+ + NADPH + Oxidized thioredoxin <-> NADP+ + Reduced thioredoxin  (cytosol)
   Genes: Aeromonas_veronii_AVNIH1__.RAST.CDS.723
   MetaNetX MNXR84310

Subsystem: Sulfur metabolism